Phospholipid metabolism in Lapidilactobacillus dextrinicus DSM 20335

Class: Lipid metabolism. Proteins placed by automatic annotation (unreviewed entries).

Member: acyl phosphate:glycerol-3-phosphate acyltransferase (EC 2.3.1.275). Genes: plsY (FC84_GL001183, A0A0R2BG20), plsY (FC84_GL001394, A0A0R2BIT7)
  an acyl phosphate + sn-glycerol 3-phosphate = a 1-acyl-sn-glycero-3-phosphate + phosphate [RHEA:34075]
Member: phosphate acyltransferase (EC 2.3.1.274). Genes: plsX (FC84_GL001008, A0A0R2BJM7)
  a fatty acyl-[ACP] + phosphate = an acyl phosphate + holo-[ACP] [RHEA:42292]
